# Carotenoid biosynthesis - Allomicrovenator marinus
KEGG pathway bbae00906
Organism: Allomicrovenator marinus (Prokaryotes > Bacteria > Deltaproteobacteria > Allomicrovenator)
Projected from a reference pathway through KEGG orthologs, so not all of it need apply to this organism.
Class: Metabolism > Metabolism of terpenoids and polyketides

## Lycopene biosynthesis, geranylgeranyl-PP => lycopene (module M00097, complete in this genome)
(1) Geranylgeranyl diphosphate => Prephytoene diphosphate. 2 Geranylgeranyl diphosphate <=> Diphosphate + Prephytoene diphosphate (R02065, EC 2.5.1.32). Catalysed by 15-cis-phytoene synthase: FRD01_09485.
(2) Prephytoene diphosphate => 15-cis-Phytoene. Prephytoene diphosphate <=> Diphosphate + 15-cis-Phytoene (R04218, EC 2.5.1.32). Catalysed by 15-cis-phytoene synthase: FRD01_09485.
(3) 15-cis-Phytoene => 15,9'-dicis-Phytofluene. Reaction R09653. No gene is listed for this step.
(4) 15,9'-dicis-Phytofluene => 9,15,9'-tricis-zeta-Carotene. Reaction R09654. No gene is listed for this step.
(5) 9,15,9'-tricis-zeta-Carotene => 9,9'-dicis-zeta-Carotene. Reaction R09655. No gene is listed for this step.
(6) 9,9'-dicis-zeta-Carotene => 7,9,9'-tricis-Neurosporene. Reaction R09656. No gene is listed for this step.
(7) 7,9,9'-tricis-Neurosporene => 7,9,7',9'-tetracis-Lycopene. Reaction R09658. No gene is listed for this step.
(8) 7,9,7',9'-tetracis-Lycopene => Lycopene. Reaction R07512. No gene is listed for this step.
(9) From the product of step 2: 15-cis-Phytoene => all-trans-Phytofluene. 15-cis-Phytoene + Acceptor <=> all-trans-Phytofluene + Reduced acceptor (R09692, EC 1.3.99.28, 1.3.99.29, 1.3.99.31). Catalysed by phytoene desaturase: crtI (FRD01_00575), FRD01_09490.
(10) all-trans-Phytofluene => all-trans-zeta-Carotene. all-trans-Phytofluene + Acceptor <=> all-trans-zeta-Carotene + Reduced acceptor (R04787, EC 1.3.99.28, 1.3.99.29, 1.3.99.31). Catalysed by phytoene desaturase: crtI, FRD01_09490.
(11) all-trans-zeta-Carotene => all-trans-Neurosporene. all-trans-zeta-Carotene + Reduced acceptor + Oxygen <=> all-trans-Neurosporene + 2 H2O + Acceptor (R04798, EC 1.3.99.26, 1.3.99.28, 1.3.99.31). Catalysed by phytoene desaturase: crtI, FRD01_09490.
(12) all-trans-Neurosporene => Lycopene. all-trans-Neurosporene + Reduced acceptor + Oxygen <=> Lycopene + Acceptor + 2 H2O (R04800, EC 1.3.99.26, 1.3.99.31). Catalysed by phytoene desaturase: crtI, FRD01_09490.

## Spirilloxanthin biosynthesis, bacteria, lycopene => spirilloxanthin (module M01039, partly present)
(1) Lycopene => 1-Hydroxy-1,2-dihydrolycopene. Lycopene + H2O <=> 1-Hydroxy-1,2-dihydrolycopene (R07519, EC 4.2.1.131). Catalysed by carotenoid 1,2-hydratase: FRD01_09570.
(2) 1-Hydroxy-1,2-dihydrolycopene => 3,4-Dehydrorhodopin. 1-Hydroxy-1,2-dihydrolycopene + Acceptor <=> 3,4-Dehydrorhodopin + Reduced acceptor (R07520, EC 1.3.99.27). Catalysed by 1-hydroxycarotenoid 3,4-desaturase: FRD01_11020.
(3) 3,4-Dehydrorhodopin => Anhydrorhodovibrin. Reaction R07521. No gene is listed for this step.
(4) Anhydrorhodovibrin => Rhodovibrin. Anhydrorhodovibrin + H2O <=> Rhodovibrin (R07522, EC 4.2.1.131). Catalysed by carotenoid 1,2-hydratase: FRD01_09570.
(5) Rhodovibrin <=> Hydroxyspirilloxanthin (R07523, EC 1.3.99.27). Catalysed by 1-hydroxycarotenoid 3,4-desaturase: FRD01_11020.
(6) Hydroxyspirilloxanthin => Spirilloxanthin. Reaction R07524. No gene is listed for this step.

## Zeaxanthin biosynthesis, lycopene => beta-carotene => zeaxanthin (module M01045, partly present)
(1) Lycopene <=> gamma-Carotene (R05341, EC 5.5.1.19). Catalysed by lycopene beta-cyclase: FRD01_19735.
(2) gamma-Carotene <=> beta-Carotene (R03824, EC 5.5.1.19). Catalysed by lycopene beta-cyclase: FRD01_19735.
(3) beta-Carotene => beta-Cryptoxanthin. Reaction R07558. No gene is listed for this step.
(4) beta-Cryptoxanthin => Zeaxanthin. Reaction R07559. No gene is listed for this step.

## Further reactions
  gamma-Carotene => 1'-Hydroxy-gamma-carotene. gamma-Carotene + H2O <=> 1'-Hydroxy-gamma-carotene (R07516, EC 4.2.1.131). Catalysed by carotenoid 1,2-hydratase: FRD01_09570.
  delta-Carotene <=> alpha-Carotene (R06962, EC 5.5.1.19). Catalysed by lycopene beta-cyclase: FRD01_19735.
  beta-Carotene => Echinenone. beta-Carotene + 2 Reduced acceptor + 2 Oxygen <=> Echinenone + 2 Acceptor + 3 H2O (R05345, EC 1.14.99.63). Catalysed by beta-carotene/zeaxanthin 4-ketolase: FRD01_08870.
  Echinenone => Canthaxanthin. Echinenone + 2 Reduced acceptor + 2 Oxygen <=> Canthaxanthin + 2 Acceptor + 3 H2O (R07563, EC 1.14.99.63). Catalysed by beta-carotene/zeaxanthin 4-ketolase: FRD01_08870.
  Prephytoene diphosphate => 15-cis-Phytoene. Prephytoene diphosphate <=> all-trans-Phytoene + Diphosphate (R07270, EC 2.5.1.32). Catalysed by 15-cis-phytoene synthase: FRD01_09485.
  all-trans-Neurosporene <=> beta-Zeacarotene (R04801, EC 5.5.1.19). Catalysed by lycopene beta-cyclase: FRD01_19735.
  beta-Zeacarotene <=> 7,8-Dihydro-beta-carotene (R07856, EC 5.5.1.19). Catalysed by lycopene beta-cyclase: FRD01_19735.
  all-trans-Neurosporene => Chloroxanthin. all-trans-Neurosporene + H2O <=> Chloroxanthin (R07532, EC 4.2.1.131). Catalysed by carotenoid 1,2-hydratase: FRD01_09570.
  Chloroxanthin <=> Demethylspheroidene (R07534, EC 1.3.99.27). Catalysed by 1-hydroxycarotenoid 3,4-desaturase: FRD01_11020.
  Spheroidene => Hydroxyspheroidene. Spheroidene + H2O <=> Hydroxyspheroidene (R07536, EC 4.2.1.131). Catalysed by carotenoid 1,2-hydratase: FRD01_09570.
  Spheroidenone => Hydroxyspheroidenone. Spheroidenone + H2O <=> Hydroxyspheroidenone (R07539, EC 4.2.1.131). Catalysed by carotenoid 1,2-hydratase: FRD01_09570.
  3,4-Dihydroanhydrorhodovibrin => 3',4'-Dihydrorhodovibrin. 3,4-Dihydroanhydrorhodovibrin + H2O <=> 3',4'-Dihydrorhodovibrin (R07528, EC 4.2.1.131). Catalysed by carotenoid 1,2-hydratase: FRD01_09570.
  Chlorobactene => Hydroxychlorobactene. Chlorobactene + H2O <=> Hydroxychlorobactene (R07543, EC 4.2.1.131). Catalysed by carotenoid 1,2-hydratase: FRD01_09570.
  (3R,2'S)-Myxol 2'-alpha-L-fucoside => (3S,2'S)-4-Ketomyxol 2'-alpha-L-fucoside. (3R,2'S)-Myxol 2'-alpha-L-fucoside + 2 Reduced acceptor + 2 Oxygen <=> (3S,2'S)-4-Ketomyxol 2'-alpha-L-fucoside + 2 Acceptor + 3 H2O (R07557, EC 1.14.99.64). Catalysed by beta-carotene/zeaxanthin 4-ketolase: FRD01_08870.
  1'-Hydroxy-gamma-carotene <=> 1'-Hydroxytorulene (R07517, EC 1.14.99.-). Catalysed by 1-hydroxycarotenoid 3,4-desaturase: FRD01_11020.
  3'-Hydroxyechinenone => Phoenicoxanthin. 3'-Hydroxyechinenone + 2 Reduced acceptor + 2 Oxygen <=> Phoenicoxanthin + 2 Acceptor + 3 H2O (R07566, EC 1.14.99.64). Catalysed by beta-carotene/zeaxanthin 4-ketolase: FRD01_08870.
  Adonixanthin => Astaxanthin. Adonixanthin + 2 Reduced acceptor + 2 Oxygen <=> Astaxanthin + 2 Acceptor + 3 H2O (R07573, EC 1.14.99.64). Catalysed by beta-carotene/zeaxanthin 4-ketolase: FRD01_08870.
  3-Hydroxyechinenone => Phoenicoxanthin. 3-Hydroxyechinenone + 2 Reduced acceptor + 2 Oxygen <=> Phoenicoxanthin + 2 Acceptor + 3 H2O (R07567, EC 1.14.99.63). Catalysed by beta-carotene/zeaxanthin 4-ketolase: FRD01_08870.
  Zeaxanthin => Adonixanthin. Zeaxanthin + 2 Reduced acceptor + 2 Oxygen <=> Adonixanthin + 2 Acceptor + 3 H2O (R07571, EC 1.14.99.64). Catalysed by beta-carotene/zeaxanthin 4-ketolase: FRD01_08870.
  beta-Cryptoxanthin => 3'-Hydroxyechinenone. beta-Cryptoxanthin + 2 Reduced acceptor + 2 Oxygen <=> 3'-Hydroxyechinenone + 2 Acceptor + 3 H2O (R07564, EC 1.14.99.63). Catalysed by beta-carotene/zeaxanthin 4-ketolase: FRD01_08870.
  beta-Cryptoxanthin => 3-Hydroxyechinenone. beta-Cryptoxanthin + 2 Reduced acceptor + 2 Oxygen <=> 3-Hydroxyechinenone + 2 Acceptor + 3 H2O (R07565, EC 1.14.99.64). Catalysed by beta-carotene/zeaxanthin 4-ketolase: FRD01_08870.

## Modules complete in this genome
  Lycopene biosynthesis, geranylgeranyl-PP => lycopene (M00097)
